Organism: Poecile atricapillus. Proteins placed by automatic annotation (unreviewed entries).

Sub-pathway: (R)-lactate from methylglyoxal
Step 1 of 2: lactoylglutathione lyase (EC 4.4.1.5). Genes: Glo1 (POEATR_R04485, A0A7K7R842)
  (R)-S-lactoylglutathione = methylglyoxal + glutathione [RHEA:19069]

Pathway: methylglyoxal degradation (secondary metabolite metabolism) in Poecile atricapillus.
